Organism: Davidia involucrata
Source: MapMan bin assignment (PLAZA 5.0)

Cohesin regulator complex (10):
Dinv34632, Dinv43475, Dinv00376, Dinv25676, Dinv17147, Dinv32984, Dinv43910, Dinv32833, Dinv21763, Dinv33362

Cohesin loading (4):
Dinv28760, Dinv28866, Dinv44053, Dinv33821

Cohesin establishment (10):
Dinv04395, Dinv07533, Dinv12337, Dinv15337, Dinv21407, Dinv27321, Dinv31756, Dinv34973, Dinv40534, Dinv40984

Cohesin dissociation (6):
Dinv36186, Dinv16215, Dinv29373, Dinv31245, Dinv36375, Dinv24260

Spindle assembly checkpoint machinery (14):
Dinv42231 Dinv18160 Dinv07918 Dinv21760 Dinv11000 Dinv15800 Dinv27370 Dinv18164 Dinv29632 Dinv34106 Dinv31817 Dinv23346 Dinv07237 Dinv10596

II spindle orientation (1):
Dinv15661

MapMan bin: Cell cycle organisation > mitosis and meiosis > sister chromatid separation
Identifier: 13.3.4
Parent bin: Cell cycle organisation > mitosis and meiosis
Child terms with annotated genes: Cell cycle organisation > mitosis and meiosis > sister chromatid separation > cohesin regulator complex (10); Cell cycle organisation > mitosis and meiosis > sister chromatid separation > cohesin loading (4); Cell cycle organisation > mitosis and meiosis > sister chromatid separation > cohesin establishment (10); Cell cycle organisation > mitosis and meiosis > sister chromatid separation > cohesin dissociation (6); Cell cycle organisation > mitosis and meiosis > sister chromatid separation > spindle assembly checkpoint machinery (14); Cell cycle organisation > mitosis and meiosis > sister chromatid separation > meiosis II spindle orientation (1)
